Organism: Skermanella stibiiresistens SB22. Proteins placed by automatic annotation (unreviewed entries).

Member: L-erythrulose-1-phosphate isomerase (EC 5.3.1.33). Genes: tpiA (N825_20570, W9HC36)
  L-erythrulose 1-phosphate = D-erythrulose 4-phosphate [RHEA:49588]

Pathway: erythritol degradation (carbohydrate metabolism) in Skermanella stibiiresistens SB22.
